assimilatory sulfate reduction II

Organism: Zea mays M37W
Source: MaizeGDB_E2P2_M37W E2P2 pathway table (computationally predicted pathway/genome database)

Identifier: SULFMETII-PWY
Synonyms: sulfur metabolism; sulfur assimilation
Pathway class: Assimilatory Sulfate Reduction
Linked pathways: adenosine 5'-phosphosulfate -> sulfate activation for sulfonation; hydrogen sulfide -> L-cysteine biosynthesis I
Evidence in the reference record: computational

Summary (from the reference record of this pathway):
Plants serve as nutritional sulfur sources for animals. In higher plants, sulfur metabolism starts with sulfate which is acquired from soil by plant roots. The uptake of sulfate into roots and subsequent transport to leaves are mediated by sulfate transporter(s). Sulfate must be reduced before it can be incorporated into organic compounds. The reduction of sulfate to sulfide involves several intermediates. First, sulfur is activated to APS (adenosine 5'-phosphosulfate). Next, the activated form, APS, enters either the reductive sulfate assimilation pathway involving APS reductase and sulfite reductase, or the sulfation pathway involving APS kinase. The sulfation pathway is a minor pathway for sulfate assimilation. Its product PAPS is used as a sulfuryl donor in sulfotransferase reactions where a sulfate group is added to an oxygen moiety to form a sulfate ester bond. One example is the biosynthesis of glucosinolates. In the reductive assimilation pathway, sulfide is incorporated into cysteine, and later into methionine (L-methionine biosynthesis II (plants)), which are the two major sulfur-containing organic compounds in plants. Interesting points of the pathway enzymes: OAS thiol-lyase (OAS-TL) and serine acetyltransferase (SAT) can form an enzyme complex and the formation of the complex is thought to play an important role in enzyme regulation. In the complex form, SAT activity is high, whereas OAS-TL activity is low. When the complex dissociates, SAT becomes inactive and OAS-TL is more active. The formation of the complex is regulated by the concentration of OAS (O-acetylserine) and sulfide, where OAS triggers the dissociation of the complex and sulfide counteracts the effect of OAS. When sulfur supply is available, the enzyme complex forms and more OAS accumulate by active SAT. OAS is subsequently converted to cysteine by free, unbound OAS-TL which is in excess supply in the cell. When the plant is under deficient sulfur supply, OAS accumulates as a result. OAS triggers the dissociation of the complex and SAT becomes inactive to ensure no additional OAS is generated. Regulation of the pathway: In addition to the above mentioned enzyme regulation mechanism, sulfate assimilation is developmentally regulated. The highest activities of sulfate assimilation enzymes are found in growing tissues including young leaves and root tips where there is a high demand for cysteine and metionine for protein biosynthesis. The pathway is also regulated by supply of the reductants, glutathione for APS reductase and ferredoxin for sulfite reductase. In photosynthetic leaves, photosynthesis is the ultimate source of electrons. In leaves, the activity of sulfite reductase was shown directly linked to circadian phasing. Gene expression of sulfate assimilation enzymes is also found induced by sulfur deficiency conditions, exposure of plants to heavy metals, and oxidative stress. See more in reviews[PMID 16307301].

Reactions in order:
1. H+ + sulfate + ATP => adenosine 5'-phosphosulfate + diphosphate (EC 2.7.7.4; SULFATE-ADENYLYLTRANS-RXN)
   enzyme: sulfate adenylyltransferase, encoded by Zm00032ab059110, Zm00032ab092880, Zm00032ab143990, Zm00032ab222420, Zm00032ab266160, Zm00032ab419890
2. adenosine 5'-phosphosulfate + 2 glutathione => 2 H+ + sulfite + AMP + glutathione disulfide (EC 1.8.4.9; 1.8.4.9-RXN)
   enzyme: adenylyl-sulfate reductase (glutathione), encoded by Zm00032ab109250, Zm00032ab141650, Zm00032ab337380
3. sulfite + 6 reduced ferredoxin [iron-sulfur] cluster + 8 H+ => hydrogen sulfide + 6 oxidized ferredoxin [iron-sulfur] cluster + 3 H2O (EC 1.8.7.1; SULFITE-REDUCTASE-FERREDOXIN-RXN)
   enzyme: assimilatory sulfite reductase (ferredoxin), encoded by Zm00032ab304770

Genes (10): Zm00032ab059110, Zm00032ab092880, Zm00032ab143990, Zm00032ab222420, Zm00032ab266160, Zm00032ab419890, Zm00032ab109250, Zm00032ab141650, Zm00032ab337380, Zm00032ab304770
